TDP1
Organism: Homo sapiens

Predicted complexes listed under this subunit:
1. GOLGA1, TDP1 [hu.MAP, hu.MAP2]